Organism: Terrihabitans soli. Proteins placed by automatic annotation (unreviewed entries).

Sub-pathway: 7,8-dihydroneopterin triphosphate from GTP
Step 1 of 1: GTP cyclohydrolase I (EC 3.5.4.16). Genes: folE (IZ6_20200, A0A6S6QUP6)
  GTP + H2O = 7,8-dihydroneopterin 3'-triphosphate + formate + H(+) [RHEA:17473]

Pathway: 7,8-dihydroneopterin triphosphate biosynthesis (cofactor biosynthesis) in Terrihabitans soli.
